Fatty acid biosynthesis in Dromaius novaehollandiae

Class: Lipid metabolism. Proteins placed by automatic annotation (unreviewed entries).

Member: 3-hydroxyacyl-[acyl-carrier-protein] dehydratase (EC 4.2.1.59); 3-oxoacyl-[acyl-carrier-protein] reductase (EC 1.1.1.100); beta-ketoacyl-[acyl-carrier-protein] synthase I (EC 2.3.1.41); [acyl-carrier-protein] S-malonyltransferase (EC 2.3.1.39); enoyl-[acyl-carrier-protein] reductase (NADPH, Re-specific) (EC 1.3.1.39); enoyl-[acyl-carrier-protein] reductase (EC 1.3.1.104); oleoyl-[acyl-carrier-protein] hydrolase (EC 3.1.2.14); [acyl-carrier-protein] S-acetyltransferase (EC 2.3.1.38). Genes: FASN (A0A8C4IY87)
  a (3R)-hydroxyacyl-[ACP] = a (2E)-enoyl-[ACP] + H2O [RHEA:13097]
  (3R)-hydroxydecanoyl-[ACP] = (2E)-decenoyl-[ACP] + H2O [RHEA:41860]
  a (3R)-hydroxyacyl-[ACP] + NADP(+) = a 3-oxoacyl-[ACP] + NADPH + H(+) [RHEA:17397]
  a fatty acyl-[ACP] + malonyl-[ACP] + H(+) = a 3-oxoacyl-[ACP] + holo-[ACP] + CO2 [RHEA:22836]
  holo-[ACP] + malonyl-CoA = malonyl-[ACP] + CoA [RHEA:41792]
  dodecanoyl-[ACP] + malonyl-[ACP] + H(+) = 3-oxotetradecanoyl-[ACP] + holo-[ACP] + CO2 [RHEA:41884]
  octanoyl-[ACP] + malonyl-[ACP] + H(+) = 3-oxodecanoyl-[ACP] + holo-[ACP] + CO2 [RHEA:41852]
  hexanoyl-[ACP] + malonyl-[ACP] + H(+) = 3-oxooctanoyl-[ACP] + holo-[ACP] + CO2 [RHEA:41836]
  decanoyl-[ACP] + malonyl-[ACP] + H(+) = 3-oxododecanoyl-[ACP] + holo-[ACP] + CO2 [RHEA:41868]
  tetradecanoyl-[ACP] + malonyl-[ACP] + H(+) = 3-oxohexadecanoyl-[ACP] + holo-[ACP] + CO2 [RHEA:41900]
  butanoyl-[ACP] + malonyl-[ACP] + H(+) = 3-oxohexanoyl-[ACP] + holo-[ACP] + CO2 [RHEA:41820]
  a 2,3-saturated acyl-[ACP] + NADP(+) = a (2E)-enoyl-[ACP] + NADPH + H(+) [RHEA:22564]
  (3R)-hydroxyhexadecanoyl-[ACP] = (2E)-hexadecenoyl-[ACP] + H2O [RHEA:41908]
  (2E)-butenoyl-[ACP] + NADPH + H(+) = butanoyl-[ACP] + NADP(+) [RHEA:41812]
  3-oxohexadecanoyl-[ACP] + NADPH + H(+) = (3R)-hydroxyhexadecanoyl-[ACP] + NADP(+) [RHEA:41904]
  (3R)-hydroxyoctanoyl-[ACP] = (2E)-octenoyl-[ACP] + H2O [RHEA:41844]
  3-oxobutanoyl-[ACP] + NADPH + H(+) = (3R)-hydroxybutanoyl-[ACP] + NADP(+) [RHEA:41804]
  (3R)-hydroxydodecanoyl-[ACP] = (2E)-dodecenoyl-[ACP] + H2O [RHEA:41876]
  3-oxohexanoyl-[ACP] + NADPH + H(+) = (3R)-hydroxyhexanoyl-[ACP] + NADP(+) [RHEA:41824]
  hexadecanoyl-[ACP] + malonyl-[ACP] + H(+) = 3-oxooctadecanoyl-[ACP] + holo-[ACP] + CO2 [RHEA:41916]
  (3R)-hydroxybutanoyl-[ACP] = (2E)-butenoyl-[ACP] + H2O [RHEA:41808]
  3-oxooctanoyl-[ACP] + NADPH + H(+) = (3R)-hydroxyoctanoyl-[ACP] + NADP(+) [RHEA:41840]
  (3R)-hydroxyhexanoyl-[ACP] = (2E)-hexenoyl-[ACP] + H2O [RHEA:41828]
  3-oxodecanoyl-[ACP] + NADPH + H(+) = (3R)-hydroxydecanoyl-[ACP] + NADP(+) [RHEA:41856]
  (3R)-hydroxytetradecanoyl-[ACP] = (2E)-tetradecenoyl-[ACP] + H2O [RHEA:41892]
  3-oxododecanoyl-[ACP] + NADPH + H(+) = (3R)-hydroxydodecanoyl-[ACP] + NADP(+) [RHEA:41872]
  (2E)-tetradecenoyl-[ACP] + NADPH + H(+) = tetradecanoyl-[ACP] + NADP(+) [RHEA:41896]
  (2E)-octenoyl-[ACP] + NADPH + H(+) = octanoyl-[ACP] + NADP(+) [RHEA:41848]
  (3R)-hydroxyoctadecanoyl-[ACP] = (2E)-octadecenoyl-[ACP] + H2O [RHEA:41924]
  (2E)-hexenoyl-[ACP] + NADPH + H(+) = hexanoyl-[ACP] + NADP(+) [RHEA:41832]
  (2E)-hexadecenoyl-[ACP] + NADPH + H(+) = hexadecanoyl-[ACP] + NADP(+) [RHEA:41912]
  (2E)-decenoyl-[ACP] + NADPH + H(+) = decanoyl-[ACP] + NADP(+) [RHEA:41864]
  (2E)-dodecenoyl-[ACP] + NADPH + H(+) = dodecanoyl-[ACP] + NADP(+) [RHEA:41880]
  acetyl-[ACP] + malonyl-[ACP] + H(+) = 3-oxobutanoyl-[ACP] + holo-[ACP] + CO2 [RHEA:41800]
  3-oxotetradecanoyl-[ACP] + NADPH + H(+) = (3R)-hydroxytetradecanoyl-[ACP] + NADP(+) [RHEA:41888]
  hexadecanoyl-[ACP] + H2O = hexadecanoate + holo-[ACP] + H(+) [RHEA:41932]
  holo-[ACP] + acetyl-CoA = acetyl-[ACP] + CoA [RHEA:41788]
  tetradecanoyl-[ACP] + H2O = tetradecanoate + holo-[ACP] + H(+) [RHEA:30123]
  (2E)-octadecenoyl-[ACP] + NADPH + H(+) = octadecanoyl-[ACP] + NADP(+) [RHEA:41928]
  3-oxooctadecanoyl-[ACP] + NADPH + H(+) = (3R)-hydroxyoctadecanoyl-[ACP] + NADP(+) [RHEA:41920]
Member: very-long-chain 3-oxoacyl-CoA synthase (EC 2.3.1.199). Genes: ELOVL1 (A0A8C4J1D3), ELOVL7 (A0A8C4PDJ1), ELOVL4 (A0A8C4PDV3)
  a very-long-chain acyl-CoA + malonyl-CoA + H(+) = a very-long-chain 3-oxoacyl-CoA + CO2 + CoA [RHEA:32727]
Member: very-long-chain 3-oxoacyl-CoA synthase (EC 2.3.1.199). Genes: ELOVL6 (A0A8C4JRP3)
  a very-long-chain acyl-CoA + malonyl-CoA + H(+) = a very-long-chain 3-oxoacyl-CoA + CO2 + CoA [RHEA:32727]
  hexadecanoyl-CoA + malonyl-CoA + H(+) = 3-oxooctadecanoyl-CoA + CO2 + CoA [RHEA:35315]
  (9Z)-octadecenoyl-CoA + malonyl-CoA + H(+) = 3-oxo-(11Z)-eicosenoyl-CoA + CO2 + CoA [RHEA:36511]
  (9Z,12Z)-octadecadienoyl-CoA + malonyl-CoA + H(+) = (11Z,14Z)-3-oxoicosa-11,14-dienoyl-CoA + CO2 + CoA [RHEA:36503]
  (9Z,12Z,15Z)-octadecatrienoyl-CoA + malonyl-CoA + H(+) = (11Z,14Z,17Z)-3-oxoeicosatrienoyl-CoA + CO2 + CoA [RHEA:36523]
  (9Z)-hexadecenoyl-CoA + malonyl-CoA + H(+) = 3-oxo-(11Z)-octadecenoyl-CoA + CO2 + CoA [RHEA:39675]
  tetradecanoyl-CoA + malonyl-CoA + H(+) = 3-oxohexadecanoyl-CoA + CO2 + CoA [RHEA:39167]
  dodecanoyl-CoA + malonyl-CoA + H(+) = 3-oxotetradecanoyl-CoA + CO2 + CoA [RHEA:60140]
Member: [acyl-carrier-protein] S-malonyltransferase (EC 2.3.1.39). Genes: MCAT (A0A8C4J066)
  holo-[ACP] + malonyl-CoA = malonyl-[ACP] + CoA [RHEA:41792]
Member: very-long-chain (3R)-3-hydroxyacyl-CoA dehydratase (EC 4.2.1.134). Genes: ENSDNVG00000001958.1 (A0A8C4J379), HACD4 (A0A8C4JFC3), HACD3 (A0A8C4JYT1), HACD2 (A0A8C4KKE8)
  a very-long-chain (3R)-3-hydroxyacyl-CoA = a very-long-chain (2E)-enoyl-CoA + H2O [RHEA:45812]
  (3R)-hydroxyhexadecanoyl-CoA = (2E)-hexadecenoyl-CoA + H2O [RHEA:39159]
